Clusters of the STRING functional association network
Organism: Lactuca sativa

Circadian rhythm - plant: LSAT_5X55560, LSAT_3X10081, LSAT_7X14480, LSAT_6X85840, LSAT_5X146840, LSAT_3X120400, LSAT_6X22420, LSAT_5X123420, LSAT_9X41700, LSAT_1X3881, LSAT_5X30441, LSAT_3X139181, LSAT_5X82200, LSAT_9X55081, LSAT_4X62980
E3 ubiquitin-protein ligase COP1, and Transcriptional activator Hac1/HY5: LSAT_5X55560, LSAT_7X14480, LSAT_6X22420, LSAT_5X123420, LSAT_5X30441
Cryptochrome, plant, and WD-repeat protein SPA1/2/3/4: LSAT_3X10081, LSAT_6X85840, LSAT_3X120400, LSAT_9X41700, LSAT_1X3881, LSAT_3X139181
Phytochrome region, and Transcription factor PIF3-like: LSAT_9X83701, LSAT_5X149161, LSAT_1X29260, LSAT_5X188040, LSAT_3X61721
Circadian rhythm - plant: LSAT_6X101520, LSAT_3X25981, LSAT_8X12161, LSAT_9X42181, LSAT_3X106121, LSAT_1X14320, LSAT_7X54981, LSAT_5X21481, LSAT_1X41100, LSAT_8X68061, LSAT_6X7561, LSAT_8X4341, LSAT_3X140720
Kelch repeat type 2, and GIGANTEA: LSAT_9X42181, LSAT_1X14320, LSAT_7X54981, LSAT_5X21481, LSAT_8X68061
LNK family, and Zinc finger protein GIS3/ZFP5/ZFP6: LSAT_6X19301, LSAT_1X114861, LSAT_2X109801, LSAT_5X107161, LSAT_9X117361, LSAT_1X118261
IRE1-TRAF2-ASK1 complex, and WD-repeat protein SPA1/2/3/4: LSAT_3X67921, LSAT_2X600, LSAT_2X660, LSAT_2X620, LSAT_2X720, LSAT_2X700, LSAT_6X78100, LSAT_1X80940, LSAT_9X94680, LSAT_5X127880, LSAT_3X13140, LSAT_8X131680, LSAT_4X10281
IRE1-TRAF2-ASK1 complex: LSAT_3X67921, LSAT_2X600, LSAT_2X660, LSAT_2X620, LSAT_2X720
WD-repeat protein SPA1/2/3/4, and Double-stranded RNA binding: LSAT_6X78100, LSAT_1X80940, LSAT_9X94680, LSAT_5X127880, LSAT_4X10281
B-box-type zinc finger: LSAT_3X41740, LSAT_5X26000, LSAT_5X126341, LSAT_8X128741, LSAT_1X77880
Callus formation, and Glycosyl hydrolases family 1, N-terminal conserved site: LSAT_6X50061, LSAT_7X106320, LSAT_9X23900, LSAT_9X23881, LSAT_9X23861
Mixed, incl. DNA photolyase, and TspO/MBR family: LSAT_4X88160, LSAT_2X66360, LSAT_7X29241, LSAT_7X32121, LSAT_7X29301, LSAT_7X32661, LSAT_7X32621, LSAT_7X32521, LSAT_7X32400, LSAT_4X104581, LSAT_5X191301, LSAT_9X5701, LSAT_9X1141, LSAT_6X9740, LSAT_5X190540, LSAT_5X24460, LSAT_6X116500, LSAT_1X7620, LSAT_5X8861, LSAT_9X26900, LSAT_8X9321, LSAT_1X35061
Mixed, incl. DNA photolyase, and TspO/MBR family: LSAT_4X88160, LSAT_2X66360, LSAT_7X29241, LSAT_7X32121, LSAT_7X29301, LSAT_7X32661, LSAT_4X104581, LSAT_5X191301, LSAT_9X5701, LSAT_9X1141, LSAT_6X9740, LSAT_5X190540, LSAT_5X24460, LSAT_5X8861, LSAT_9X26900, LSAT_8X9321, LSAT_1X35061
DNA photolyase, and TspO/MBR family: LSAT_7X32121, LSAT_7X32661, LSAT_4X104581, LSAT_5X191301, LSAT_9X5701, LSAT_9X1141, LSAT_6X9740, LSAT_5X190540, LSAT_5X24460, LSAT_8X9321, LSAT_1X35061
Photoreactive repair, and TspO/MBR family: LSAT_4X104581, LSAT_5X191301, LSAT_9X5701, LSAT_9X1141, LSAT_6X9740, LSAT_5X190540
CCAAT-binding factor complex, and Zinc finger, GATA-type: LSAT_5X51381, LSAT_4X175001, LSAT_9X67940, LSAT_6X19400, LSAT_6X29620, LSAT_5X145340, LSAT_1X46020, LSAT_2X115161, LSAT_7X77920, LSAT_4X67040, LSAT_4X63880, LSAT_1X64100, LSAT_3X76460, LSAT_8X131281, LSAT_6X16641, LSAT_1X65500, LSAT_5X12561, LSAT_1X82020, LSAT_9X123081, LSAT_6X47121, LSAT_2X87340, LSAT_2X65440, LSAT_5X122040, LSAT_2X109681, LSAT_1X53800, LSAT_9X68900, LSAT_6X115200, LSAT_2X78320, LSAT_5X110200, LSAT_8X20201, LSAT_7X83621, LSAT_9X2061, LSAT_1X34581, LSAT_2X64201, LSAT_6X34921, LSAT_4X148820, LSAT_4X88520, LSAT_7X30980, LSAT_7X31000, LSAT_4X160860, LSAT_3X44100, LSAT_7X10301, LSAT_6X87100, LSAT_5X1080, LSAT_7X96781, LSAT_2X97800, LSAT_2X100261, LSAT_1X37160, LSAT_2X54241, LSAT_3X75520, LSAT_2X37460, LSAT_1X117081, LSAT_7X73740, LSAT_7X34841, LSAT_7X37240, LSAT_7X13001, LSAT_4X31560
CCAAT-binding factor complex, and Zinc finger, GATA-type: LSAT_5X51381, LSAT_4X175001, LSAT_9X67940, LSAT_6X29620, LSAT_2X115161, LSAT_7X77920, LSAT_4X63880, LSAT_1X64100, LSAT_8X131281, LSAT_6X16641, LSAT_1X65500, LSAT_5X12561, LSAT_1X82020, LSAT_9X123081, LSAT_6X47121, LSAT_2X65440, LSAT_5X122040, LSAT_2X109681, LSAT_1X53800, LSAT_9X2061, LSAT_2X64201, LSAT_6X34921, LSAT_4X148820, LSAT_6X87100, LSAT_5X1080, LSAT_7X96781, LSAT_2X97800, LSAT_1X37160, LSAT_2X54241, LSAT_2X37460, LSAT_1X117081, LSAT_7X73740, LSAT_7X34841, LSAT_7X13001, LSAT_4X31560
CCAAT-binding factor complex: LSAT_4X175001, LSAT_9X67940, LSAT_6X29620, LSAT_2X115161, LSAT_4X63880, LSAT_8X131281, LSAT_6X16641, LSAT_1X65500, LSAT_5X12561, LSAT_1X82020, LSAT_9X123081, LSAT_6X47121, LSAT_2X65440, LSAT_5X122040, LSAT_2X109681, LSAT_1X53800, LSAT_9X2061, LSAT_2X64201, LSAT_6X34921, LSAT_6X87100, LSAT_5X1080, LSAT_7X96781, LSAT_2X97800, LSAT_1X37160, LSAT_2X54241, LSAT_2X37460, LSAT_1X117081, LSAT_7X34841, LSAT_7X13001, LSAT_4X31560
CCAAT-binding factor complex: LSAT_9X67940, LSAT_6X29620, LSAT_2X115161, LSAT_4X63880, LSAT_8X131281, LSAT_6X16641, LSAT_5X12561, LSAT_9X123081, LSAT_6X47121, LSAT_5X122040, LSAT_2X109681, LSAT_1X53800, LSAT_9X2061, LSAT_2X64201, LSAT_5X1080, LSAT_7X96781, LSAT_2X97800, LSAT_1X37160, LSAT_2X54241, LSAT_2X37460, LSAT_1X117081, LSAT_7X34841, LSAT_7X13001, LSAT_4X31560
CCAAT-binding factor complex: LSAT_9X67940, LSAT_6X29620, LSAT_2X115161, LSAT_4X63880, LSAT_8X131281, LSAT_1X53800, LSAT_2X64201, LSAT_5X1080, LSAT_1X37160, LSAT_1X117081, LSAT_7X34841
CCAAT-binding factor complex: LSAT_2X115161, LSAT_4X63880, LSAT_2X64201, LSAT_5X1080, LSAT_1X117081, LSAT_7X34841
CCAAT-binding factor complex: LSAT_6X16641, LSAT_5X12561, LSAT_9X123081, LSAT_5X122040, LSAT_7X96781, LSAT_2X97800, LSAT_2X54241, LSAT_2X37460, LSAT_7X13001, LSAT_4X31560
CCAAT-Binding transcription Factor, and Transcription factor, NFYB/HAP3, conserved site: LSAT_5X12561, LSAT_5X122040, LSAT_7X96781, LSAT_2X97800, LSAT_2X54241
Zinc finger binding to DNA consensus sequence [AT]GATA[AG]: LSAT_6X19400, LSAT_5X145340, LSAT_1X46020, LSAT_4X67040, LSAT_2X87340, LSAT_9X68900, LSAT_2X78320, LSAT_5X110200, LSAT_8X20201, LSAT_7X83621, LSAT_1X34581, LSAT_4X88520, LSAT_7X30980, LSAT_7X31000, LSAT_4X160860, LSAT_3X44100, LSAT_7X10301, LSAT_2X100261, LSAT_3X75520, LSAT_7X37240
Transcription factor, GATA, plant, and PAS fold: LSAT_4X67040, LSAT_9X68900, LSAT_2X78320, LSAT_8X20201, LSAT_1X34581, LSAT_4X88520, LSAT_7X30980, LSAT_7X31000, LSAT_4X160860, LSAT_3X44100, LSAT_3X75520
Transcription factor, GATA, plant, and PAS fold: LSAT_4X67040, LSAT_9X68900, LSAT_8X20201, LSAT_7X30980, LSAT_7X31000, LSAT_3X44100
Regulation of carbohydrate utilization, and GATA transcription factor TIFY-like: LSAT_5X145340, LSAT_5X110200, LSAT_7X83621, LSAT_7X10301, LSAT_2X100261, LSAT_7X37240
Nuclear speck, and Cold-shock (CSD) domain: LSAT_8X53720, LSAT_8X53521, LSAT_7X861, LSAT_6X28101, LSAT_8X31381, LSAT_7X23940, LSAT_5X146660, LSAT_6X49520, LSAT_2X115240, LSAT_1X54761, LSAT_2X39760, LSAT_1X75280, LSAT_3X90821, LSAT_6X14481, LSAT_5X23020, LSAT_1X88141, LSAT_3X46880, LSAT_8X159681, LSAT_3X111820, LSAT_1X126820, LSAT_4X106321, LSAT_8X162640, LSAT_1X114721, LSAT_6X102981, LSAT_6X47180, LSAT_9X40101, LSAT_5X191140, LSAT_5X191120, LSAT_1X83860, LSAT_0X34641, LSAT_9X41561, LSAT_9X50101, LSAT_9X41940, LSAT_6X74401, LSAT_2X65401, LSAT_2X13360, LSAT_3X25341, LSAT_9X98320, LSAT_2X73381, LSAT_3X98460, LSAT_2X119240, LSAT_1X128160, LSAT_1X47520, LSAT_7X84501, LSAT_8X7601, LSAT_3X140160, LSAT_6X54241, LSAT_4X137260, LSAT_2X53461, LSAT_3X73060, LSAT_3X72241, LSAT_6X55801, LSAT_4X6320, LSAT_4X62521, LSAT_5X114801, LSAT_8X4900, LSAT_5X171500, LSAT_6X68900, LSAT_1X58760
CCT motif: LSAT_9X21300, LSAT_7X6501, LSAT_7X111641, LSAT_0X5541, LSAT_8X146440
Mixed, incl. Phosphoprotein, and Heat shock factor: LSAT_8X53401, LSAT_6X19461, LSAT_7X2441, LSAT_4X15981, LSAT_4X115701, LSAT_7X95341, LSAT_5X182601, LSAT_5X160700, LSAT_2X6620, LSAT_2X133820, LSAT_6X1620, LSAT_2X39781, LSAT_9X4220, LSAT_1X126880, LSAT_0X13221, LSAT_8X162660, LSAT_5X18120, LSAT_7X25320, LSAT_9X30661, LSAT_1X115241, LSAT_1X115221, LSAT_4X97481, LSAT_3X26120, LSAT_1X21321, LSAT_9X7580, LSAT_9X44680, LSAT_3X79201, LSAT_5X121700, LSAT_4X23060, LSAT_3X25440, LSAT_2X108700, LSAT_4X126681, LSAT_1X54441, LSAT_2X116741, LSAT_2X116781, LSAT_8X147740, LSAT_3X116581, LSAT_1X4101, LSAT_5X62200, LSAT_6X7920, LSAT_8X36401, LSAT_9X2821, LSAT_3X140881, LSAT_3X72520, LSAT_4X52841, LSAT_1X33260, LSAT_7X19541
Phosphoprotein, and Heat shock factor: LSAT_8X53401, LSAT_6X19461, LSAT_4X115701, LSAT_7X95341, LSAT_6X1620, LSAT_2X39781, LSAT_1X126880, LSAT_0X13221, LSAT_8X162660, LSAT_5X18120, LSAT_7X25320, LSAT_9X30661, LSAT_1X115241, LSAT_1X115221, LSAT_4X97481, LSAT_1X21321, LSAT_9X7580, LSAT_9X44680, LSAT_5X121700, LSAT_4X23060, LSAT_3X25440, LSAT_4X126681, LSAT_3X116581, LSAT_1X4101, LSAT_5X62200, LSAT_6X7920, LSAT_8X36401, LSAT_9X2821, LSAT_3X140881, LSAT_3X72520, LSAT_4X52841, LSAT_7X19541
Signal transduction histidine kinase, dimerisation/phosphoacceptor domain superfamily, and HPT domain superfamily: LSAT_6X19461, LSAT_4X115701, LSAT_7X95341, LSAT_0X13221, LSAT_8X162660, LSAT_1X115241, LSAT_1X115221, LSAT_4X97481, LSAT_9X44680, LSAT_5X121700, LSAT_4X23060, LSAT_3X25440, LSAT_3X116581, LSAT_1X4101, LSAT_5X62200, LSAT_6X7920, LSAT_8X36401, LSAT_9X2821, LSAT_3X72520
Nuclear speck, and Cold-shock (CSD) domain: LSAT_8X53720, LSAT_8X53521, LSAT_7X861, LSAT_6X28101, LSAT_8X31381, LSAT_7X23940, LSAT_5X146660, LSAT_6X49520, LSAT_2X115240, LSAT_1X54761, LSAT_2X39760, LSAT_3X90821, LSAT_6X14481, LSAT_5X23020, LSAT_1X88141, LSAT_3X46880, LSAT_8X159681, LSAT_3X111820, LSAT_1X126820, LSAT_4X106321, LSAT_8X162640, LSAT_1X114721, LSAT_6X102981, LSAT_6X47180, LSAT_9X40101, LSAT_5X191140, LSAT_5X191120, LSAT_1X83860, LSAT_0X34641, LSAT_9X41561, LSAT_9X50101, LSAT_9X41940, LSAT_2X65401, LSAT_2X13360, LSAT_3X25341, LSAT_9X98320, LSAT_2X73381, LSAT_3X98460, LSAT_2X119240, LSAT_1X47520, LSAT_8X7601, LSAT_3X140160, LSAT_6X54241, LSAT_4X137260, LSAT_2X53461, LSAT_3X73060, LSAT_3X72241, LSAT_6X55801, LSAT_4X6320, LSAT_4X62521, LSAT_5X114801, LSAT_8X4900, LSAT_5X171500, LSAT_1X58760
HPT domain superfamily, and This domain is found in the extracellular portion of receptor-like proteins - such as serine/threonine kinases and adenylyl cyclases PUBMED:11590000, PUBMED:11590001. Predicted to be a ligand binding domain PUBMED:11590000.: LSAT_6X19461, LSAT_7X95341, LSAT_0X13221, LSAT_4X97481, LSAT_9X44680, LSAT_5X121700, LSAT_4X23060, LSAT_3X25440, LSAT_3X116581, LSAT_1X4101, LSAT_5X62200, LSAT_6X7920, LSAT_8X36401
Signal transduction histidine kinase-related protein, C-terminal, and HPT domain superfamily: LSAT_7X95341, LSAT_0X13221, LSAT_4X23060, LSAT_3X25440, LSAT_1X4101, LSAT_5X62200
Heat shock factor: LSAT_8X53401, LSAT_6X1620, LSAT_2X39781, LSAT_1X126880, LSAT_7X25320, LSAT_9X30661, LSAT_1X21321, LSAT_9X7580, LSAT_4X126681, LSAT_7X19541
Heat shock factor: LSAT_8X53401, LSAT_6X1620, LSAT_1X126880, LSAT_7X25320, LSAT_7X19541
Nuclear speck, and Cold-shock (CSD) domain: LSAT_8X53720, LSAT_8X53521, LSAT_7X861, LSAT_6X28101, LSAT_8X31381, LSAT_7X23940, LSAT_5X146660, LSAT_6X49520, LSAT_2X115240, LSAT_1X54761, LSAT_2X39760, LSAT_3X90821, LSAT_6X14481, LSAT_5X23020, LSAT_1X88141, LSAT_3X46880, LSAT_8X159681, LSAT_1X126820, LSAT_4X106321, LSAT_1X114721, LSAT_6X102981, LSAT_6X47180, LSAT_9X40101, LSAT_5X191140, LSAT_5X191120, LSAT_1X83860, LSAT_0X34641, LSAT_9X41561, LSAT_9X50101, LSAT_9X41940, LSAT_2X65401, LSAT_2X13360, LSAT_3X25341, LSAT_9X98320, LSAT_2X73381, LSAT_3X98460, LSAT_2X119240, LSAT_8X7601, LSAT_3X140160, LSAT_6X54241, LSAT_4X137260, LSAT_2X53461, LSAT_3X73060, LSAT_3X72241, LSAT_6X55801, LSAT_4X6320, LSAT_5X114801, LSAT_8X4900, LSAT_1X58760
Mixed, incl. Cytokinin biosynthetic process, and Regulation of iron ion transport: LSAT_7X2441, LSAT_4X15981, LSAT_5X160700, LSAT_9X4220, LSAT_3X79201, LSAT_2X108700, LSAT_2X116741, LSAT_2X116781, LSAT_8X147740, LSAT_1X33260
